LTB: predicted functional interactions
Reactome functional interaction network. Organism: Homo sapiens.

- LTB has a predicted functional interaction (classifier score) with CD2 (0.89), CD48 (0.89), IL2RG (0.89), TNFSF14 (0.88), TRBV28 (0.90).